Coenzyme metabolism > iron-sulfur cluster assembly machinery > mitochondrial ISC system > export machinery > transport protein (ATM)
Oryza sativa Japonica Group, MapMan bin assignment (MapMan store resource 541)

Identifier: 7.11.2.3.1
Parent bin: Coenzyme metabolism > iron-sulfur cluster assembly machinery > mitochondrial ISC system > export machinery

Genes assigned to this bin (1):
- LOC4339984 (ABC transporter B family member 25, mitochondrial)
